Organism: Flavobacterium croceum DSM 17960. Proteins placed by automatic annotation (unreviewed entries).

Sub-pathway: lipid IV(A) from (3R)-3-hydroxytetradecanoyl-[acyl-carrier-protein] and UDP-N-acetyl-alpha-D-glucosamine
Step 2 of 6: UDP-3-O-acyl-N-acetylglucosamine deacetylase (EC 3.5.1.108); 3-hydroxyacyl-[acyl-carrier-protein] dehydratase (EC 4.2.1.59). Genes: lpxC (Q361_10696, A0A2S4N8L4)
  a UDP-3-O-[(3R)-3-hydroxyacyl]-N-acetyl-alpha-D-glucosamine + H2O = a UDP-3-O-[(3R)-3-hydroxyacyl]-alpha-D-glucosamine + acetate [RHEA:67816]
  a (3R)-hydroxyacyl-[ACP] = a (2E)-enoyl-[ACP] + H2O [RHEA:13097]
Step 6 of 6: tetraacyldisaccharide 4'-kinase (EC 2.7.1.130). Genes: lpxK (Q361_11192, A0A2S4N6R9)
  a lipid A disaccharide + ATP = a lipid IVA + ADP + H(+) [RHEA:67840]

Pathway: lipid IV(A) biosynthesis (glycolipid biosynthesis) in Flavobacterium croceum DSM 17960.
